Malonyl-CoA biosynthesis in Olivibacter domesticus

Class: Lipid metabolism. Proteins placed by automatic annotation (unreviewed entries).

Sub-pathway: malonyl-CoA from acetyl-CoA
Step 1 of 1: biotin carboxylase (EC 6.3.4.14). Genes: SAMN05661044_05590 (A0A1H7ZNE0)
  N(6)-biotinyl-L-lysyl-[protein] + hydrogencarbonate + ATP = N(6)-carboxybiotinyl-L-lysyl-[protein] + ADP + phosphate + H(+) [RHEA:13501]
Step 1 of 1: acetyl-CoA carboxytransferase (EC 2.1.3.15). Genes: accD (SAMN05661044_01694, A0A1H7LJW7), accA (SAMN05661044_03756, A0A1H7U6W7)
  N(6)-carboxybiotinyl-L-lysyl-[protein] + acetyl-CoA = N(6)-biotinyl-L-lysyl-[protein] + malonyl-CoA [RHEA:54728]
